Glycogen biosynthesis in Knoellia koreensis

Class: Glycan biosynthesis. Proteins placed by automatic annotation (unreviewed entries).

Member: glucose-1-phosphate adenylyltransferase (EC 2.7.7.27). Genes: glgC (HJG52_02590, A0A849HF96)
  alpha-D-glucose 1-phosphate + ATP + H(+) = ADP-alpha-D-glucose + diphosphate [RHEA:12120]
Member: maltokinase (EC 2.7.1.175). Genes: HJG52_09600 (A0A849HFR1)
  D-maltose + ATP = alpha-maltose 1-phosphate + ADP + H(+) [RHEA:31915]
Other members. Genes: glgB (HJG52_09605, A0A849HGE9)
